Riboflavin metabolism - Paenibacillus protaetiae
KEGG pathway pprt00740
Organism: Paenibacillus protaetiae (Prokaryotes > Bacteria > Bacilli > Paenibacillus)
The steps and any description are KEGG's general ones. This genome's genes are matched to them by orthology.
Class: Metabolism > Metabolism of cofactors and vitamins

## Riboflavin biosynthesis, plants and bacteria, GTP => riboflavin/FMN/FAD (module M00125, complete in this genome)
1. GTP => 2,5-Diamino-6-(5-phospho-D-ribosylamino)pyrimidin-4(3H)-one. GTP + 4 H2O <=> Formate + 2,5-Diamino-6-(5-phospho-D-ribosylamino)pyrimidin-4(3H)-one + 2 Orthophosphate (R00425, EC 3.5.4.25). Catalysed by GTP cyclohydrolase II: ET464_18395; 3,4-dihydroxy 2-butanone 4-phosphate synthase / GTP cyclohydrolase II: ET464_07145.
2. 2,5-Diamino-6-(5-phospho-D-ribosylamino)pyrimidin-4(3H)-one => 5-Amino-6-(5'-phosphoribosylamino)uracil. 2,5-Diamino-6-(5-phospho-D-ribosylamino)pyrimidin-4(3H)-one + H2O <=> 5-Amino-6-(5'-phosphoribosylamino)uracil + Ammonia (R03459, EC 3.5.4.26). Catalysed by diaminohydroxyphosphoribosylaminopyrimidine deaminase / 5-amino-6-(5-phosphoribosylamino)uracil reductase: ribD (ET464_07155).
3. 5-Amino-6-(5'-phosphoribosylamino)uracil => 5-Amino-6-(5'-phospho-D-ribitylamino)uracil. 5-Amino-6-(5'-phospho-D-ribitylamino)uracil + NADP+ <=> 5-Amino-6-(5'-phosphoribosylamino)uracil + NADPH + H+ (R03458, EC 1.1.1.193). Catalysed by diaminohydroxyphosphoribosylaminopyrimidine deaminase / 5-amino-6-(5-phosphoribosylamino)uracil reductase: ribD.
4. 5-Amino-6-(5'-phospho-D-ribitylamino)uracil => 5-Amino-6-(1-D-ribitylamino)uracil. 5-Amino-6-(5'-phospho-D-ribitylamino)uracil + H2O <=> 5-Amino-6-(1-D-ribitylamino)uracil + Orthophosphate (R07280, EC 3.1.3.104). Catalysed by 5-amino-6-(5-phospho-D-ribitylamino)uracil phosphatase: ET464_12435, ET464_19335.
5. New starting compound: D-Ribulose 5-phosphate => L-3,4-Dihydroxybutan-2-one 4-phosphate. D-Ribulose 5-phosphate <=> L-3,4-Dihydroxybutan-2-one 4-phosphate + Formate (R07281, EC 4.1.99.12). Catalysed by 3,4-dihydroxy 2-butanone 4-phosphate synthase / GTP cyclohydrolase II: ET464_07145.
6. 5-Amino-6-(1-D-ribitylamino)uracil + L-3,4-Dihydroxybutan-2-one 4-phosphate => 6,7-Dimethyl-8-(D-ribityl)lumazine. 5-Amino-6-(1-D-ribitylamino)uracil + L-3,4-Dihydroxybutan-2-one 4-phosphate <=> 6,7-Dimethyl-8-(D-ribityl)lumazine + 2 H2O + Orthophosphate (R04457, EC 2.5.1.78). Catalysed by 6,7-dimethyl-8-ribityllumazine synthase: ET464_07140.
7. 6,7-Dimethyl-8-(D-ribityl)lumazine => Riboflavin. 2 6,7-Dimethyl-8-(D-ribityl)lumazine <=> Riboflavin + 5-Amino-6-(1-D-ribitylamino)uracil (R00066, EC 2.5.1.9). Catalysed by riboflavin synthase: ET464_07150.
8. Riboflavin => FMN. ATP + Riboflavin <=> ADP + FMN (R00549, EC 2.7.1.26). Catalysed by riboflavin kinase / FMN adenylyltransferase: ET464_03825.
9. FMN => FAD. ATP + FMN <=> Diphosphate + FAD (R00161, EC 2.7.7.2). Catalysed by riboflavin kinase / FMN adenylyltransferase: ET464_03825.

## Further reactions
* Dimethylallyl phosphate + Reduced FMN => Prenylated FMNH2. Dimethylallyl phosphate + Reduced FMN <=> Prenylated FMNH2 + Orthophosphate (R11225, EC 2.5.1.129). Catalysed by flavin prenyltransferase: ET464_06890.
* FMN => Reduced FMN. Reduced FMN + NADP+ <=> FMN + NADPH + H+ (R05706, EC 1.5.1.38). Catalysed by FMN reductase: ssuE (ET464_13990); FMN reductase (NADPH): ET464_17400, ET464_02150.
* Dimethylallyl diphosphate => Dimethylallyl phosphate. Dimethylallyl diphosphate + H2O <=> Dimethylallyl phosphate + Orthophosphate (R12896, EC 3.6.1.-). Catalysed by ADP-ribose diphosphatase: ET464_07245.

## Modules complete in this genome
* Riboflavin biosynthesis, plants and bacteria, GTP => riboflavin/FMN/FAD (M00125)
